Pathway: Phagosome - Augochlora pura
KEGG pathway apur04145
Organism: Augochlora pura (Eukaryotes > Animals > Insects > Hymenoptera)
Projected from a reference pathway through KEGG orthologs, so not all of it need apply to this organism.
Only part of this genome's gene assignments is listed here.
Class: Cellular Processes > Transport and catabolism

Interactions and regulation (reference wiring, genes placed by orthology)
* Key: -> activation, -| inhibition, => induced expression, =| repressed expression, --- binding, -+- dissociation, ..> indirect effect, -/- lost interaction, ... state change.
* Rab5 --- Pi3k59f

Genes
* Pi3k59f (144478326): phosphatidylinositol 3-kinase [K00914; EC 2.7.1.137]
* Pi3k92e (144475313): phosphatidylinositol-4,5-bisphosphate 3-kinase catalytic subunit alpha/beta/delta [K00922; EC 2.7.1.153]
* Shi (144474101): dynamin 1/3 [K01528; EC 3.6.5.5]
* Vhaac39-1 (144478475): V-type H+-transporting ATPase subunit d [K02146]
* Vha55 (144468157): V-type H+-transporting ATPase subunit B [K02147]
* Vha44 (144469292): V-type H+-transporting ATPase subunit C [K02148]
* Vha36-1 (144469028): V-type H+-transporting ATPase subunit D [K02149]
* Vha26 (144470712): V-type H+-transporting ATPase subunit E [K02150]
* Vha14-1 (144470285): V-type H+-transporting ATPase subunit F [K02151]
* Vha13 (144470515): V-type H+-transporting ATPase subunit G [K02152]
* 144471395: V-type H+-transporting ATPase subunit e [K02153]
* Vha100-1 (144469019): V-type H+-transporting ATPase subunit a [K02154]
* Vha100-2 (144474739): V-type H+-transporting ATPase subunit a [K02154]
* 144476038: V-type H+-transporting ATPase 21kDa proteolipid subunit [K03661]
* Mys (144475297): integrin beta 1 [K05719]
* 144468121: protein transport protein SEC61 subunit gamma and related proteins [K07342]
* Rab27 (144470723): Ras-related protein Rab-27A [K07885]
* Rab5 (144473830): Ras-related protein Rab-5B [K07888]
* Rab7 (144471570): Ras-related protein Rab-7A [K07897; EC 3.6.5.2]
* Calr (144472110): calreticulin [K08057]
* Atg6 (144469016): beclin [K08334]
* Atg5 (144474624): autophagy-related protein 5 [K08339]
* Atg8a (144469438): GABA(A) receptor-associated protein [K08341]
* Atg4b (144474961): cysteine protease ATG4 [K08342; EC 3.4.22.-]
* Atg4a (144475875): cysteine protease ATG4 [K08342; EC 3.4.22.-]
* Atg3 (144472879): ubiquitin-like-conjugating enzyme ATG3 [K08343]
* Syx7 (144472330): syntaxin 7 [K08488]
* Syx18 (144474829): syntaxin 18 [K08492]
* Sec22 (144474584): vesicle transport protein SEC22 [K08517]
* Sec61beta (144474078): protein transport protein SEC61 subunit beta [K09481]
* Dhc64c (144476231): dynein cytoplasmic 1 heavy chain [K10413]
* Sw (144471217): dynein cytoplasmic 1 intermediate chain [K10415]
* 144471934: dynein light chain LC8-type [K10418]
* Robl (144470432): dynein light chain roadblock-type [K10419]
* Dlc90f (144477013): dynein light chain Tctex-type 1/3 [K10420]
* 144475554: microtubule-associated protein 1 light chain [K10435]
* Sec61alpha (144472077): protein transport protein SEC61 subunit alpha [K10956]
* Hrs (144468578): hepatocyte growth factor-regulated tyrosine kinase substrate [K12182]
* Nos (144474548): nitric-oxide synthase, brain [K13240; EC 1.14.13.39]
* Syb (144469437): vesicle-associated membrane protein 2 [K13504]
* Dsb (144469281): scavenger receptor class B, member 1 [K13885]
* Arp1 (144467682): centractin [K16575]
* Rubicon (144474832): run domain Beclin-1 interacting and cysteine-rich containing protein [K19330]
* Rabex-5 (144468803): Rab5 GDP/GTP exchange factor [K20131]
* 144470828: oxysterol-binding protein-related protein 1/2 [K20174]
* Vps11 (144468398): vacuolar protein sorting-associated protein 11 [K20179]
* Dor (144468423): vacuolar protein sorting-associated protein 18 [K20181]
* Car (144478366): vacuolar protein sorting-associated protein 33A [K20182]
* Vps39 (144472350): Vam6/Vps39-like protein vacuolar protein sorting-associated protein 39 [K20183]
* Lt (144469559): vacuolar protein sorting-associated protein 41 [K20184]
* Mon1 (144469495): vacuolar fusion protein MON1 [K20195]
* Ccz1 (144473232): vacuolar fusion protein CCZ1, animal type [K27045]
* Gapvd1 (144474009): GTPase-activating protein and VPS9 domain-containing protein 1 [K27566]
